Selenocompound metabolism - Agrilus planipennis (emerald ash borer)
KEGG pathway apln00450
Organism: Agrilus planipennis (emerald ash borer) (Eukaryotes > Animals > Insects > Coleoptera)
The steps and any description are KEGG's general ones. This genome's genes are matched to them by orthology.
Class: Metabolism > Metabolism of other amino acids

## Reactions
- Hydrogen selenide => Selenophosphoric acid. ATP + Hydrogen selenide + H2O <=> AMP + Selenophosphoric acid + Orthophosphate (R03595, EC 2.7.9.3). Catalysed by selenide, water dikinase: Sps1 (108743295).
- Selenate => Adenylyl selenate. ATP + Selenate <=> Diphosphate + Adenylyl selenate (R04929, EC 2.7.7.4). Catalysed by 3'-phosphoadenosine 5'-phosphosulfate synthase: 108744269.
- Se-Methyl-L-selenocysteine => Methaneselenol. Se-Methyl-L-selenocysteine + H2O <=> Pyruvate + Ammonia + Methaneselenol (R09366, EC 4.4.1.1, 4.4.1.13). Catalysed by kynurenine---oxoglutarate transaminase / cysteine-S-conjugate beta-lyase / glutamine---phenylpyruvate transaminase: 108739222, 112904493; cystathionine gamma-lyase: 108738603, 112906288, 108741735, 108742392, 108734932, 108734934.
- Se-Methyl-L-selenocysteine => Methylselenopyruvate. Se-Methyl-L-selenocysteine + 4-Methylthio-2-oxobutanoic acid <=> Methylselenopyruvate + L-Methionine (R09373, EC 2.6.1.-). Catalysed by kynurenine---oxoglutarate transaminase / cysteine-S-conjugate beta-lyase / glutamine---phenylpyruvate transaminase: 108739222, 112904493.
- L-Selenocystathionine => Selenohomocysteine. L-Selenocystathionine + H2O <=> Selenohomocysteine + Ammonia + Pyruvate (R04941, EC 4.4.1.13). Catalysed by kynurenine---oxoglutarate transaminase / cysteine-S-conjugate beta-lyase / glutamine---phenylpyruvate transaminase: 108739222, 112904493.
- L-Selenomethionine => Methaneselenol. L-Selenomethionine + H2O <=> Methaneselenol + Ammonia + 2-Oxobutanoate (R04770, EC 4.4.1.1). Catalysed by cystathionine gamma-lyase: 108738603, 112906288, 108741735, 108742392, 108734932, 108734934.
- L-Selenomethionine => Selenomethionyl-tRNA(Met). ATP + L-Selenomethionine + tRNA(Met) <=> AMP + Diphosphate + Selenomethionyl-tRNA(Met) (R04773, EC 6.1.1.10). Catalysed by methionyl-tRNA synthetase: MetRS-m (108734164), MetRS (108739657).
- Selenite => Hydrogen selenide. Hydrogen selenide + 3 NADP+ + 3 H2O <=> Selenite + 3 NADPH + 5 H+ (R03596, EC 1.8.1.9). Catalysed by thioredoxin reductase (NADPH): 112903876, 108739851.
- Methylselenic acid => Methaneselenol. 2 NADPH + 2 H+ + Methylselenic acid <=> 2 NADP+ + 2 H2O + Methaneselenol (R09372, EC 1.8.1.9). Catalysed by thioredoxin reductase (NADPH): 112903876, 108739851.
